TRNA-queuosine biosynthesis in Devosia lucknowensis

Class: tRNA modification. Proteins placed by automatic annotation (unreviewed entries).

Member: tRNA-guanosine(34) preQ1 transglycosylase (EC 2.4.2.29). Genes: tgt (SAMN06295905_1201, A0A1Y6ES23)
  7-aminomethyl-7-carbaguanine + guanosine(34) in tRNA = 7-aminomethyl-7-carbaguanosine(34) in tRNA + guanine [RHEA:24104]
Member: S-adenosylmethionine:tRNA ribosyltransferase-isomerase (EC 2.4.99.17). Genes: queA (SAMN06295905_1205, A0A1Y6ERN1)
  7-aminomethyl-7-carbaguanosine(34) in tRNA + S-adenosyl-L-methionine = epoxyqueuosine(34) in tRNA + adenine + L-methionine + 2 H(+) [RHEA:32155]
Member: epoxyqueuosine reductase (EC 1.17.99.6). Genes: queG (SAMN06295905_3069, A0A1Y6GAM8)
  epoxyqueuosine(34) in tRNA + AH2 = queuosine(34) in tRNA + A + H2O [RHEA:32159]
